A KEGG organism pathway
Organism: Burkholderia cepacia DDS 7H-2 (Prokaryotes > Bacteria > Betaproteobacteria > Burkholderia)
Projected from a reference pathway through KEGG orthologs, so not all of it need apply to this organism.

## Genes
* ddpX (DM42_6180): D-alanyl-D-alanine dipeptidase [K08641; EC 3.4.13.22]
* ddlB (DM42_1278): D-alanine--D-alanine ligase B [K01921; EC 6.3.2.4]
* alr (DM42_3060): alanine racemase [K01775; EC 5.1.1.1]
* alr (DM42_3887): alanine racemase [K01775; EC 5.1.1.1]
* murF (DM42_1284): UDP-N-acetylmuramoyl-tripeptide--D-alanyl-D-alanine ligase family protein [K01929; EC 6.3.2.10]
* mraY (DM42_1283): phospho-N-acetylmuramoyl-pentapeptide-transferase [K01000; EC 2.7.8.13]
* murG (DM42_1280): undecaprenyldiphospho-muramoylpentapeptide beta-N-acetylglucosaminyltransferase [K02563; EC 2.4.1.227]

This pathway is Vancomycin resistance - Burkholderia cepacia DDS 7H-2.
KEGG pathway bced01502
Class: Human Diseases > Drug resistance: antimicrobial

Vancomycin (VCM) is a glycopeptide antibiotic agent that inhibits the synthesis of peptidolgycan in the production of bacterial cell walls. It is active in most Gram-positive bacteria and acts by binding to the D-Ala-D-Ala C-terminus of pentapeptide, thus blocking the addition of subunits to the peptidoglycan backbone. The resistance to VCM was first described among enterococci in the late 1980s in Europe. Subsequently, vancomycin-resistant enteococci (VRE) have been observed in many countries. The genes encoding resistance are carried on plasmids that can tranfer themselves from cell to cell and on tranponsons that can jump from plamids to the chromosome. Up to now, at least six resistance operon types are characterized, namely VanA, VanB, VanC, VanD, VanE and VanG. The VanA and VanB operons are detected on plasmids or in the chromosome, whereas the rest are found in the chromosome. In addition, Streptomyces, which is non-pathogenic, non-glycopeptide-producing actinomycete, also shows high-level resistance to VCM. In Streptomyces, novel genes (vanK and vanJ) are characterized with no counterparts found in the resistance clusters of pathogenic bacteria. The expression of vancomycin resistance pathway is induced by the VanS-VanR two component system, and D-Ala-D-Lac or D-Ala-D-Ser dipsipeptides are formed in place of D-Ala-D-Ala dipeptide. Thus, VCM cannot bind to pentadepsipeptide[D-Lac] or pentadepsipeptide[D-Ser]. The D-Ala-D-Lac variation shows high levels of resistance to VCM, especially in VanA type, wheras the D-Ala-D-Ser variation shows low levels of resistance. The modified pepidoglycan can interact with cross-linking enzymes (PBPs), thus cell wall is successfully formed.
